RNA biosynthesis > transcriptional regulation > C2C2 transcription factor superfamily > transcription factor (YABBY)
Capsicum annuum, MapMan bin assignment (PLAZA 5.0)

Identifier: 15.5.1.4
Parent bin: RNA biosynthesis > transcriptional regulation > C2C2 transcription factor superfamily

Genes assigned to this bin (7):
CAN.G1217.20, CAN.G1463.16, CAN.G1469.4, CAN.G434.1, CAN.G551.84, CAN.G601.7, CAN.G707.25
